MapMan bin: Vesicle trafficking > endocytic trafficking > ESCRT-mediated sorting > ESCRT-III complex > component VPS24
Species: Fragaria vesca
Database: MapMan bin assignment (PLAZA 5.0)
Identifier: 22.4.1.3.4
Parent bin: Vesicle trafficking > endocytic trafficking > ESCRT-mediated sorting > ESCRT-III complex

Genes assigned to this bin (2):
- FvH4_3g30890
- FvH4_7g18680
